[NiFe] hydrogenase maturation in Thalassobacillus cyri

Class: Protein modification. Proteins placed by automatic annotation (unreviewed entries).

Member. Genes: SAMN05421743_103123 (A0A1H3Z493)
  C-terminal L-cysteinyl-[HypE protein] + carbamoyl phosphate + ATP + H2O = C-terminal S-carboxamide-L-cysteinyl-[HypE protein] + AMP + phosphate + diphosphate + H(+) [RHEA:55636]
